Pyruvate oxidation in Haloarcula marismortui ATCC 43049

Genome GCF_000011085.1 (Euryarchaeota); 6 of 10 orthologous groups present.

- AcoB, Pyruvate/2-oxoglutarate/acetoin dehydrogenase complex, dehydrogenase (E1) component, beta subunit (COG0022; EC 1.2.4.1): RR_RS17120 (WP_011224532.1, 332 aa), RR_RS20570 (WP_007188553.1, 338 aa)
- AceF, Pyruvate/2-oxoglutarate dehydrogenase complex, dihydrolipoamide acyltransferase (E2) component (COG0508; EC 2.3.1.12): RR_RS17115 (WP_011224531.1, 545 aa), RR_RS20565 (WP_049939230.1, 509 aa)
- PorA, Pyruvate:ferredoxin oxidoreductase or related 2-oxoacid:ferredoxin oxidoreductase, alpha subunit (COG0674; EC 1.2.7.1): RR_RS07150 (WP_004961782.1, 586 aa), RR_RS09630 (WP_004956672.1, 632 aa)
- PorB, Pyruvate:ferredoxin oxidoreductase or related 2-oxoacid:ferredoxin oxidoreductase, beta subunit (COG1013; EC 1.2.7.1): RR_RS07155 (WP_004961781.1, 287 aa), RR_RS09635 (WP_004516277.1, 312 aa)
- PorG, Pyruvate:ferredoxin oxidoreductase or related 2-oxoacid:ferredoxin oxidoreductase, gamma subunit (COG1014; EC 1.2.7.1): RR_RS07150 (WP_004961782.1, 586 aa), RR_RS09630 (WP_004956672.1, 632 aa)
- AcoA, TPP-dependent pyruvate or acetoin dehydrogenase subunit alpha (COG1071; EC 1.2.4.1): RR_RS04695 (WP_011222848.1, 370 aa), RR_RS17125 (WP_011224533.1, 368 aa), RR_RS20575 (WP_004966548.1, 382 aa)
Not found in this genome: PorD (COG1144), PflD (COG1882), AceE (COG2609), PDC1 (COG3961)
